Pathway: DNA replication - Mycoplasmopsis phocirhinis
KEGG pathway mphi03030
Organism: Mycoplasmopsis phocirhinis (Prokaryotes > Bacteria > Mycoplasmatota > Mycoplasmopsis)
Projected from a reference pathway through KEGG orthologs, so not all of it need apply to this organism.
Only part of this genome's gene assignments is listed here.
Class: Genetic Information Processing > Replication and repair

A complex network of interacting proteins and enzymes is required for DNA replication. Generally, DNA replication follows a multistep enzymatic pathway. At the DNA replication fork, a DNA helicase (DnaB or MCM complex) precedes the DNA synthetic machinery and unwinds the duplex parental DNA in cooperation with the SSB or RPA. On the leading strand, replication occurs continuously in a 5 to 3 direction, whereas on the lagging strand, DNA replication occurs discontinuously by synthesis and joining of short Okazaki fragments. In prokaryotes, the leading strand replication apparatus consists of a DNA polymerase (pol III core), a sliding clamp (beta), and a clamp loader (gamma delta complex). The DNA primase (DnaG) is needed to form RNA primers. Normally, during replication of the lagging-strand DNA template, an RNA primer is removed either by an RNase H or by the 5 to 3 exonuclease activity of DNA pol I, and the DNA ligase joins the Okazaki fragments. In eukaryotes, three DNA polymerases (alpha, delta, and epsilon) have been identified. DNA primase forms a permanent complex with DNA polymerase alpha. PCNA and RFC function as a clamp and a clamp loader. FEN 1 and RNase H1 remove the RNA from the Okazaki fragments and DNA ligase I joins the DNA.

Genes:
  ligA (EG856_01190): DNA ligase (NAD+) [K01972; EC 6.5.1.2]
  dnaG (EG856_03565): DNA primase [K02316; EC 2.7.7.101]
  dnaE (EG856_00150): DNA polymerase III subunit alpha [K02337; EC 2.7.7.7]
  dnaN (EG856_00010): DNA polymerase III subunit beta [K02338; EC 2.7.7.7]
  dnaX (EG856_02020): DNA polymerase III subunit gamma/tau [K02343; EC 2.7.7.7]
  EG856_01035: single-stranded DNA-binding protein [K03111]
  EG856_00235: ribonuclease HII [K03470; EC 3.1.26.4]
  EG856_03000: PolC-type DNA polymerase III [K03763; EC 2.7.7.7]
